MapMan bin: Photosynthesis > photophosphorylation > ATP synthase complex > membrane CF0 subcomplex
Species: Setaria viridis
Database: MapMan bin assignment (PLAZA 5.0)
Identifier: 1.1.9.1
Parent bin: Photosynthesis > photophosphorylation > ATP synthase complex
Child terms with annotated genes: Photosynthesis > photophosphorylation > ATP synthase complex > membrane CF0 subcomplex > subunit b_ (1)

Photosynthesis > photophosphorylation > ATP synthase complex > membrane CF0 subcomplex > subunit b_ (1):
LOC117835409
